Photosynthesis > photophosphorylation > chlororespiration > NADH dehydrogenase-like (NDH) complex
Panicum hallii, MapMan bin assignment (PLAZA 5.0)

Identifier: 1.1.8.1
Parent bin: Photosynthesis > photophosphorylation > chlororespiration
Child terms with annotated genes: Photosynthesis > photophosphorylation > chlororespiration > NADH dehydrogenase-like (NDH) complex > membrane subcomplex M (3); Photosynthesis > photophosphorylation > chlororespiration > NADH dehydrogenase-like (NDH) complex > subcomplex A (10); Photosynthesis > photophosphorylation > chlororespiration > NADH dehydrogenase-like (NDH) complex > subcomplex B (5); Photosynthesis > photophosphorylation > chlororespiration > NADH dehydrogenase-like (NDH) complex > lumen subcomplex L (5); Photosynthesis > photophosphorylation > chlororespiration > NADH dehydrogenase-like (NDH) complex > electron donor-binding subcomplex E (5); Photosynthesis > photophosphorylation > chlororespiration > NADH dehydrogenase-like (NDH) complex > assembly and maintenance (16)

Photosynthesis > photophosphorylation > chlororespiration > NADH dehydrogenase-like (NDH) complex > membrane subcomplex M (3):
Pahal.3G033700, Pahal.3G033800, Pahal.3G034100

Photosynthesis > photophosphorylation > chlororespiration > NADH dehydrogenase-like (NDH) complex > subcomplex A (10):
Pahal.1G229800, Pahal.2G260800, Pahal.3G033600, Pahal.5G011900, Pahal.5G067700, Pahal.5G371700, Pahal.7G235900, Pahal.8G179100, Pahal.8G181900, Pahal.J030500

Photosynthesis > photophosphorylation > chlororespiration > NADH dehydrogenase-like (NDH) complex > subcomplex B (5):
Pahal.6G118800, Pahal.2G375700, Pahal.9G598500, Pahal.1G381600, Pahal.5G031800

Photosynthesis > photophosphorylation > chlororespiration > NADH dehydrogenase-like (NDH) complex > lumen subcomplex L (5):
Pahal.3G148100, Pahal.1G398600, Pahal.1G280500, Pahal.9G510500, Pahal.2G003600

Photosynthesis > photophosphorylation > chlororespiration > NADH dehydrogenase-like (NDH) complex > electron donor-binding subcomplex E (5):
Pahal.2G442800, Pahal.3G435800, Pahal.3G438000, Pahal.8G117400, Pahal.9G355300

Photosynthesis > photophosphorylation > chlororespiration > NADH dehydrogenase-like (NDH) complex > assembly and maintenance (16):
- Pahal.4G349800
- Pahal.1G051100
- Pahal.7G305700
- Pahal.5G148800
- Pahal.1G002500
- Pahal.9G002600
- Pahal.7G225000
- Pahal.3G345200
- Pahal.9G485500
- Pahal.5G382200
- Pahal.2G125000
- Pahal.6G045800
- Pahal.9G088500
- Pahal.9G631300
- Pahal.5G208300
- Pahal.2G220200
